Campylobacter jejuni CJ677CC041

Carbohydrate-active enzymes of this genome, by CAZy family (locus or protein name [GenBank protein]).
Taxonomy ID: 197
Lineage: cellular organisms; Bacteria; Pseudomonadati; Campylobacterota; Epsilonproteobacteria; Campylobacterales; Campylobacteraceae; Campylobacter
Glycoside Hydrolases (GH) in 3 proteins; GlycosylTransferases (GT) in 24 proteins; Carbohydrate Esterases (CE) in 1 proteins; Carbohydrate-Binding Modules (CBM) in 2 proteins

GH23
  RC09_03670 [ALW73994.1]
GH23+CBM50
  RC09_02885 [ALW72964.1]
GHnc
  RC09_07325 [ALW73760.1]
GT2
  RC09_06905 [ALW73681.1]
  RC09_05510 [ALW73426.1]
  RC09_05440 [ALW73414.1]
  RC09_05545 [ALW73433.1]
  RC09_05475 [ALW73421.1]
GT2+CBM47
  RC09_06890 [ALW73678.1]
GT4
  RC09_05425 [ALW73411.1]
  RC09_05445 [ALW73415.1]
  RC09_05435 [ALW73413.1]
GT9
  RC09_05465 [ALW73419.1]
  RC09_05550 [ALW73434.1]
GT19
  RC09_01565 [ALW72709.1]
GT25
  RC09_05530 [ALW73430.1]
GT28
  RC09_05010 [ALW73331.1]
GT30
  RC09_03065 [ALW72996.1]
GT51
  RC09_02265 [ALW72845.1]
GT66
  RC09_05430 [ALW73412.1]
GT82
  RC09_05525 [ALW73429.1]
GT107+GT107
  RC09_06740 [ALW73657.1]
GT119
  RC09_06215 [ALW73562.1]
  RC09_05005 [ALW73330.1]
GTnc
  RC09_06910 [ALW73682.1]
  RC09_06325 [ALW73581.1]
  RC09_05535 [ALW73431.1]
CE11
  RC09_00465 [ALW72516.1]